L-tryptophan biosynthesis in Paenibacillus ginsengarvi

Class: Amino-acid biosynthesis. Proteins placed by automatic annotation (unreviewed entries).

Sub-pathway: L-tryptophan from chorismate
Step 1 of 5: anthranilate synthase (EC 4.1.3.27). Genes: trpE (D7M11_11260, A0A3B0CI90)
  chorismate + L-glutamine = anthranilate + pyruvate + L-glutamate + H(+) [RHEA:21732]
Step 2 of 5: anthranilate phosphoribosyltransferase (EC 2.4.2.18). Genes: trpD (D7M11_11255, A0A3B0CHL6)
  N-(5-phospho-beta-D-ribosyl)anthranilate + diphosphate = 5-phospho-alpha-D-ribose 1-diphosphate + anthranilate [RHEA:11768]
Step 3 of 5: phosphoribosylanthranilate isomerase (EC 5.3.1.24). Genes: trpF (D7M11_11245, A0A3B0CIN6)
  N-(5-phospho-beta-D-ribosyl)anthranilate = 1-(2-carboxyphenylamino)-1-deoxy-D-ribulose 5-phosphate [RHEA:21540]
Step 4 of 5: indole-3-glycerol-phosphate synthase (EC 4.1.1.48). Genes: trpC (D7M11_11250, A0A3B0CJW2)
  1-(2-carboxyphenylamino)-1-deoxy-D-ribulose 5-phosphate + H(+) = (1S,2R)-1-C-(indol-3-yl)glycerol 3-phosphate + CO2 + H2O [RHEA:23476]
Step 5 of 5: tryptophan synthase (EC 4.2.1.20). Genes: trpB (D7M11_31820, A0A3B0AZV4), trpA (D7M11_31825, A0A3B0B5G8), trpB (D7M11_22800, A0A3B0C043), trpB (D7M11_11240, A0A3B0CJR1), trpA (D7M11_11235, A0A3B0CKM9)
  (1S,2R)-1-C-(indol-3-yl)glycerol 3-phosphate + L-serine = D-glyceraldehyde 3-phosphate + L-tryptophan + H2O [RHEA:10532]
